PpGpp biosynthesis in Mycobacterium angelicum

Class: Purine metabolism. Proteins placed by automatic annotation (unreviewed entries).

Sub-pathway: ppGpp from GTP
Step 1 of 2: GTP diphosphokinase (EC 2.7.6.5). Genes: BST12_25530 (A0A1W9ZCG2)
  GTP + ATP = guanosine 3'-diphosphate 5'-triphosphate + AMP [RHEA:22088]
